Organism: Reinekea forsetii. Proteins placed by automatic annotation (unreviewed entries).

Sub-pathway: (S)-tetrahydrodipicolinate from L-aspartate
Step 1 of 4: aspartate kinase (EC 2.7.2.4). Genes: REIFOR_00974 (A0A2K8KQK9)
  L-aspartate + ATP = 4-phospho-L-aspartate + ADP [RHEA:23776]
Step 2 of 4: aspartate-semialdehyde dehydrogenase (EC 1.2.1.11). Genes: REIFOR_01991 (A0A2K8KWT0)
  L-aspartate 4-semialdehyde + phosphate + NADP(+) = 4-phospho-L-aspartate + NADPH + H(+) [RHEA:24284]
Step 3 of 4: 4-hydroxy-tetrahydrodipicolinate synthase (EC 4.3.3.7). Genes: dapA (REIFOR_01038, A0A2K8KMX0)
  L-aspartate 4-semialdehyde + pyruvate = (2S,4S)-4-hydroxy-2,3,4,5-tetrahydrodipicolinate + H2O + H(+) [RHEA:34171]
Step 4 of 4: 4-hydroxy-tetrahydrodipicolinate reductase (EC 1.17.1.8). Genes: dapB (REIFOR_02892, A0A2K8KTH9)
  (S)-2,3,4,5-tetrahydrodipicolinate + NAD(+) + H2O = (2S,4S)-4-hydroxy-2,3,4,5-tetrahydrodipicolinate + NADH + H(+) [RHEA:35323]
  (S)-2,3,4,5-tetrahydrodipicolinate + NADP(+) + H2O = (2S,4S)-4-hydroxy-2,3,4,5-tetrahydrodipicolinate + NADPH + H(+) [RHEA:35331]

Sub-pathway: LL-2,6-diaminopimelate from (S)-tetrahydrodipicolinate (succinylase route)
Step 1 of 3: 2,3,4,5-tetrahydropyridine-2,6-dicarboxylate N-succinyltransferase (EC 2.3.1.117). Genes: dapD (REIFOR_00930, A0A2K8KMM4)
  (S)-2,3,4,5-tetrahydrodipicolinate + succinyl-CoA + H2O = (S)-2-succinylamino-6-oxoheptanedioate + CoA [RHEA:17325]
Step 3 of 3: succinyl-diaminopimelate desuccinylase (EC 3.5.1.18). Genes: dapE (REIFOR_01223, A0A2K8KQP1)
  N-succinyl-(2S,6S)-2,6-diaminopimelate + H2O = (2S,6S)-2,6-diaminopimelate + succinate [RHEA:22608]

Sub-pathway: DL-2,6-diaminopimelate from LL-2,6-diaminopimelate
Step 1 of 1: diaminopimelate epimerase (EC 5.1.1.7). Genes: dapF (REIFOR_00170, A0A2K8KK03)
  (2S,6S)-2,6-diaminopimelate = meso-2,6-diaminopimelate [RHEA:15393]

Sub-pathway: L-lysine from DL-2,6-diaminopimelate
Step 1 of 1: diaminopimelate decarboxylase (EC 4.1.1.20). Genes: lysA (REIFOR_00171, A0A2K8KK06)
  meso-2,6-diaminopimelate + H(+) = L-lysine + CO2 [RHEA:15101]

Pathway: L-lysine biosynthesis via DAP pathway (amino-acid biosynthesis) in Reinekea forsetii.
